MapMan bin: Chromatin organisation > histone chaperone activities > CAF1 histone chaperone complex > component CAF1c/MSI
Species: Eucalyptus grandis
Database: MapMan bin assignment (PLAZA 5.0)
Identifier: 12.2.1.3
Parent bin: Chromatin organisation > histone chaperone activities > CAF1 histone chaperone complex

Genes assigned to this bin (4):
- LOC104418945 (WD-40 repeat-containing protein MSI2)
- LOC104423025 (WD-40 repeat-containing protein MSI4)
- LOC104438324 (WD-40 repeat-containing protein MSI4)
- LOC104441314 (WD-40 repeat-containing protein MSI1)
